EMBL GEMs Salinispora arenicola CNS 205: Transport, Inner Membrane
Organism: Salinispora arenicola CNS 205
104 reactions and 43 genes.
The model file names no subsystems; reactions are grouped by the subsystem or pathway that their identifiers have in BiGG, VMH, KEGG or MetaCyc, so a group may be only a fragment of its pathway.

1. 1,2 diacylglycerol transport via flipping (periplasm to cytoplasm, n-C12:0) (12DGR120tipp)
   1,2-Diacyl-sn-glycerol (didodecanoyl, n-C12:0) [periplasm] -> 1,2-Diacyl-sn-glycerol (didodecanoyl, n-C12:0) [cytosol]

2. 1,2 diacylglycerol transport via flipping (periplasm to cytoplasm, n-C14:0) (12DGR140tipp)
   1,2-Diacyl-sn-glycerol (ditetradecanoyl, n-C14:0) [periplasm] -> 1,2-Diacyl-sn-glycerol (ditetradecanoyl, n-C14:0) [cytosol]

3. 1,2 diacylglycerol transport via flipping (periplasm to cytoplasm, n-C16:0) (12DGR160tipp)
   1,2-Diacyl-sn-glycerol (dihexadecanoyl, n-C16:0) [periplasm] -> 1,2-Diacyl-sn-glycerol (dihexadecanoyl, n-C16:0) [cytosol]

4. 1,2 diacylglycerol transport via flipping (periplasm to cytoplasm, n-C16:1) (12DGR161tipp)
   1,2-Diacyl-sn-glycerol (dihexadec-9-enoyl, n-C16:1) [periplasm] -> 1,2-Diacyl-sn-glycerol (dihexadec-9-enoyl, n-C16:1) [cytosol]

5. 1,2 diacylglycerol transport via flipping (periplasm to cytoplasm, n-C18:0) (12DGR180tipp)
   1,2-Diacyl-sn-glycerol (dioctadecanoyl, n-C18:0) [periplasm] -> 1,2-Diacyl-sn-glycerol (dioctadecanoyl, n-C18:0) [cytosol]

6. 1,2 diacylglycerol transport via flipping (periplasm to cytoplasm, n-C18:1) (12DGR181tipp)
   1,2-Diacyl-sn-glycerol (dioctadec-11-enoyl, n-C18:1) [periplasm] -> 1,2-Diacyl-sn-glycerol (dioctadec-11-enoyl, n-C18:1) [cytosol]

7. 2-Acyl-sn-glycero-3-phosphoethanolamine (n-C12:0) transporter via facilitated diffusion (periplasm) (2AGPE120tipp)
   2-Acyl-sn-glycero-3-phosphoethanolamine (n-C12:0) [periplasm] -> 2-Acyl-sn-glycero-3-phosphoethanolamine (n-C12:0) [cytosol]

8. 2-Acyl-sn-glycero-3-phosphoethanolamine (n-C14:0) transporter via facilitated diffusion (periplasm) (2AGPE140tipp)
   2-Acyl-sn-glycero-3-phosphoethanolamine (n-C14:0) [periplasm] -> 2-Acyl-sn-glycero-3-phosphoethanolamine (n-C14:0) [cytosol]

9. 2-Acyl-sn-glycero-3-phosphoethanolamine (n-C14:1) transporter via facilitated diffusion (periplasm) (2AGPE141tipp)
   2-Acyl-sn-glycero-3-phosphoethanolamine (n-C14:1) [periplasm] -> 2-Acyl-sn-glycero-3-phosphoethanolamine (n-C14:1) [cytosol]

10. 2-Acyl-sn-glycero-3-phosphoethanolamine (n-C16:0) transporter via facilitated diffusion (periplasm) (2AGPE160tipp)
   2-Acyl-sn-glycero-3-phosphoethanolamine (n-C16:0) [periplasm] -> 2-Acyl-sn-glycero-3-phosphoethanolamine (n-C16:0) [cytosol]

11. 2-Acyl-sn-glycero-3-phosphoethanolamine (n-C16:1) transporter via facilitated diffusion (periplasm) (2AGPE161tipp)
   2-Acyl-sn-glycero-3-phosphoethanolamine (n-C16:1) [periplasm] -> 2-Acyl-sn-glycero-3-phosphoethanolamine (n-C16:1) [cytosol]

12. 2-Acyl-sn-glycero-3-phosphoethanolamine (n-C18:0) transporter via facilitated diffusion (periplasm) (2AGPE180tipp)
   2-Acyl-sn-glycero-3-phosphoethanolamine (n-C18:0) [periplasm] -> 2-Acyl-sn-glycero-3-phosphoethanolamine (n-C18:0) [cytosol]

13. 2-Acyl-sn-glycero-3-phosphoethanolamine (n-C18:1) transporter via facilitated diffusion (periplasm) (2AGPE181tipp)
   2-Acyl-sn-glycero-3-phosphoethanolamine (n-C18:1) [periplasm] -> 2-Acyl-sn-glycero-3-phosphoethanolamine (n-C18:1) [cytosol]

14. 2-Acyl-sn-glycero-3-phosphoglycerol (n-C12:0) transporter via facilitated diffusion (periplasm) (2AGPG120tipp)
   2-Acyl-sn-glycero-3-phosphoglycerol (n-C12:0) [periplasm] -> 2-Acyl-sn-glycero-3-phosphoglycerol (n-C12:0) [cytosol]

15. 2-Acyl-sn-glycero-3-phosphoglycerol (n-C14:0) transporter via facilitated diffusion (periplasm) (2AGPG140tipp)
   2-Acyl-sn-glycero-3-phosphoglycerol (n-C14:0) [periplasm] -> 2-Acyl-sn-glycero-3-phosphoglycerol (n-C14:0) [cytosol]

16. 2-Acyl-sn-glycero-3-phosphoglycerol (n-C14:1) transporter via facilitated diffusion (periplasm) (2AGPG141tipp)
   2-Acyl-sn-glycero-3-phosphoglycerol (n-C14:1) [periplasm] -> 2-Acyl-sn-glycero-3-phosphoglycerol (n-C14:1) [cytosol]

17. 2-Acyl-sn-glycero-3-phosphoglycerol (n-C16:0) transporter via facilitated diffusion (periplasm) (2AGPG160tipp)
   2-Acyl-sn-glycero-3-phosphoglycerol (n-C16:0) [periplasm] -> 2-Acyl-sn-glycero-3-phosphoglycerol (n-C16:0) [cytosol]

18. 2-Acyl-sn-glycero-3-phosphoglycerol (n-C16:1) transporter via facilitated diffusion (periplasm) (2AGPG161tipp)
   2-Acyl-sn-glycero-3-phosphoglycerol (n-C16:1) [periplasm] -> 2-Acyl-sn-glycero-3-phosphoglycerol (n-C16:1) [cytosol]

19. 2-Acyl-sn-glycero-3-phosphoglycerol (n-C18:0) transporter via facilitated diffusion (periplasm) (2AGPG180tipp)
   2-Acyl-sn-glycero-3-phosphoglycerol (n-C18:0) [periplasm] -> 2-Acyl-sn-glycero-3-phosphoglycerol (n-C18:0) [cytosol]

20. 2-Acyl-sn-glycero-3-phosphoglycerol (n-C18:1) transporter via facilitated diffusion (periplasm) (2AGPG181tipp)
   2-Acyl-sn-glycero-3-phosphoglycerol (n-C18:1) [periplasm] -> 2-Acyl-sn-glycero-3-phosphoglycerol (n-C18:1) [cytosol]

21. 2DHGLCNkt tpp (2DHGLCNkt_tpp)
   H+ [periplasm] + 2-Dehydro-D-gluconate [periplasm] -> H+ [cytosol] + 2-Dehydro-D-gluconate [cytosol]

22. 4-hydroxybenzoaldehyde transport in via proton symport  (periplasm) (4HBALDt2pp)
   H+ [periplasm] + 4-Hydroxybenzaldehyde [periplasm] -> H+ [cytosol] + 4-Hydroxybenzaldehyde [cytosol]

23. 4 hydroxyphenylacetate transport in via proton symport periplasm (4HOXPACt2pp)
   H+ [periplasm] + 4-Hydroxyphenylacetate [periplasm] -> H+ [cytosol] + 4-Hydroxyphenylacetate [cytosol]
   Genes: WP_012183018.1

24. Acetate reversible transport via proton symport (periplasm) (ACt2rpp)
   Acetate [periplasm] + H+ [periplasm] <-> Acetate [cytosol] + H+ [cytosol]
   Genes: WP_012184976.1

25. Na+/Acetate symport (periplasm) (ACt4pp)
   Acetate [periplasm] + Sodium [periplasm] <-> Acetate [cytosol] + Sodium [cytosol]
   Genes: WP_012184976.1

26. Adenosine transport in via proton symport (periplasm) (ADNt2pp)
   Adenosine [periplasm] + H+ [periplasm] <-> Adenosine [cytosol] + H+ [cytosol]

27. D-alanyl-D-alanine (DalaDala) transport via ABC system (periplasm) (ALAALAabcpp)
   ATP [cytosol] + H2O [cytosol] + D-Alanyl-D-alanine [periplasm] -> ADP [cytosol] + D-Alanyl-D-alanine [cytosol] + H+ [cytosol] + Phosphate [cytosol]
   Genes: WP_012180498.1 and WP_012180499.1 and WP_012180501.1 and WP_012181857.1 and WP_012184228.1

28. L-arabinose transport via proton symport (periplasm) (ARBt2rpp)
   L-Arabinose [periplasm] + H+ [periplasm] <-> L-Arabinose [cytosol] + H+ [cytosol]
   Genes: WP_012182280.1

29. L-arginine transport out via proton antiport (cytoplasm to periplasm) (ARGt3pp)
   L-Arginine [cytosol] + H+ [periplasm] -> H+ [cytosol] + L-Arginine [periplasm]
   Genes: WP_012183227.1

30. L-asparagine reversible transport via proton symport (periplasm) (ASNt2rpp)
   L-Asparagine [periplasm] + H+ [periplasm] <-> L-Asparagine [cytosol] + H+ [cytosol]

31. L-aspartate transport in via proton symport (periplasm) (ASPt2pp)
   L-Aspartate [periplasm] + H+ [periplasm] -> L-Aspartate [cytosol] + H+ [cytosol]
   Genes: FB564_RS25200

32. Butyrate transport via proton symport, reversible (periplasm) (BUTt2rpp)
   Butyrate (n-C4:0) [periplasm] + H+ [periplasm] <-> Butyrate (n-C4:0) [cytosol] + H+ [cytosol]
   Genes: WP_012184976.1

33. Butyrate transport via sodium symport (periplasm) (BUTt4pp)
   Butyrate (n-C4:0) [periplasm] + Sodium [periplasm] -> Butyrate (n-C4:0) [cytosol] + Sodium [cytosol]
   Genes: WP_012184976.1

34. Benzyl alcohol transport in via proton symport (periplasm) (BZALCt2pp)
   H+ [periplasm] + Benzyl alcohol [periplasm] -> H+ [cytosol] + Benzyl alcohol [cytosol]

35. Calcium transport via ABC system (periplasm) (CA2abcpp), EC 3.6.3.8
   ATP [cytosol] + H2O [cytosol] + Calcium [periplasm] -> ADP [cytosol] + Calcium [cytosol] + H+ [cytosol] + Phosphate [cytosol]
   Genes: WP_012184572.1

36. Cellobiose transport via PEPPyr PTS (CELBpts)
   Phosphoenolpyruvate [cytosol] + Cellobiose [extracellular space] -> Pyruvate [cytosol] + 6pgg c [cytosol]

37. Pyruvate reversible transport via proton symport (periplasm) (PYRt2rpp)
   H+ [periplasm] + Pyruvate [periplasm] <-> H+ [cytosol] + Pyruvate [cytosol]
   Genes: WP_012184976.1

38. L-Cysteinylglycine (Cys-Gly) transport via ABC system (periplasm) (CGLYabcpp)
   ATP [cytosol] + H2O [cytosol] + Cys-Gly [periplasm] -> ADP [cytosol] + Cys-Gly [cytosol] + H+ [cytosol] + Phosphate [cytosol]
   Genes: WP_012180498.1 and WP_012180499.1 and WP_012180501.1 and WP_012181857.1 and WP_012184228.1

39. Cytidine transport in via proton symport (periplasm) (CYTDt2pp)
   Cytidine [periplasm] + H+ [periplasm] <-> Cytidine [cytosol] + H+ [cytosol]

40. Fatty-acid--CoA ligase (butanoate transport via vectoral Co-A coupling) (FACOAL40t2pp)
   ATP [cytosol] + CoA [cytosol] + Butyrate (n-C4:0) [periplasm] + H+ [periplasm] -> AMP [cytosol] + Butanoyl-CoA [cytosol] + H+ [cytosol] + Diphosphate [cytosol]
   Genes: WP_012183177.1

41. Enterochelin transport2 via ABC system periplasm (FEENTER2tpp)
   ATP [cytosol] + Enterochelin [cytosol] + H2O [cytosol] -> ADP [cytosol] + H+ [cytosol] + Phosphate [cytosol] + Enterochelin [periplasm]
   Genes: WP_012184193.1

42. Enterochelin transport (secretion) (FEENTERtpp)
   Enterochelin [cytosol] + H+ [periplasm] -> H+ [cytosol] + Enterochelin [periplasm]
   Genes: FB564_RS03735

43. D-galactose transport in via proton symport (periplasm) (GALt2pp)
   D-Galactose [periplasm] + H+ [periplasm] -> D-Galactose [cytosol] + H+ [cytosol]
   Genes: WP_012182280.1

44. D-glucose transport via ABC system (periplasm) (GLCabcpp), EC 3.6.3.17
   ATP [cytosol] + H2O [cytosol] + D-Glucose [periplasm] -> ADP [cytosol] + D-Glucose [cytosol] + H+ [cytosol] + Phosphate [cytosol]
   Genes: WP_012182694.1 and WP_012183586.1 and WP_012183587.1 and WP_012183588.1

45. D-glucose transport in via proton symport (periplasm) (GLCt2pp)
   D-Glucose [periplasm] + H+ [periplasm] -> D-Glucose [cytosol] + H+ [cytosol]
   Genes: WP_012182280.1

46. D-glucuronate transport via proton symport, reversible (periplasm) (GLCURt2rpp)
   D-Glucuronate [periplasm] + H+ [periplasm] <-> D-Glucuronate [cytosol] + H+ [cytosol]
   Genes: WP_012183226.1

47. 4-aminobutyrate/glutamate antiport (periplasm) (GLUABUTt7pp)
   4-Aminobutanoate [cytosol] + L-Glutamate [periplasm] <-> L-Glutamate [cytosol] + 4-Aminobutanoate [periplasm]
   Genes: WP_012182501.1

48. L-glutamate transport via proton symport, reversible (periplasm) (GLUt2rpp)
   L-Glutamate [periplasm] + H+ [periplasm] <-> L-Glutamate [cytosol] + H+ [cytosol]
   Genes: FB564_RS25200

49. Glycolate transport via proton symport, reversible (periplasm) (GLYCLTt2rpp)
   Glycolate [periplasm] + H+ [periplasm] <-> Glycolate [cytosol] + H+ [cytosol]

50. Glycolate transport via sodium symport (periplasm) (GLYCLTt4pp)
   Glycolate [periplasm] + Sodium [periplasm] -> Glycolate [cytosol] + Sodium [cytosol]
   Genes: WP_012184976.1

51. Glycerol transport via channel (periplasm) (GLYCtpp)
   Glycerol [cytosol] <-> Glycerol [periplasm]
   Genes: FB564_RS09040 (can also be spontaneous)

52. Guanosine transport in via proton symport (periplasm) (GSNt2pp)
   Guanosine [periplasm] + H+ [periplasm] -> Guanosine [cytosol] + H+ [cytosol]

53. H2O transport via diffusion (periplasm) (H2Otpp)
   H2O [periplasm] <-> H2O [cytosol]
   Genes: none (spontaneous)

54. Hexanoate transport via proton symport, reversible (periplasm) (HEXt2rpp)
   H+ [periplasm] + Hexanoate (n-C6:0) [periplasm] <-> H+ [cytosol] + Hexanoate (n-C6:0) [cytosol]

55. L-isoleucine transport via ABC system (periplasm) (ILEabcpp)
   ATP [cytosol] + H2O [cytosol] + L-Isoleucine [periplasm] -> ADP [cytosol] + H+ [cytosol] + L-Isoleucine [cytosol] + Phosphate [cytosol]
   Genes: (WP_012180424.1 and FB564_RS22810 and WP_012181983.1 and FB564_RS15155 and FB564_RS15150) or (WP_012180933.1 and FB564_RS22810 and WP_012181983.1 and FB564_RS22795 and WP_026254521.1) or (FB564_RS22810 and WP_012181983.1 and FB564_RS15155 and FB564_RS15150 and WP_026254521.1)

56. Inosine transport in via proton symport (periplasm) (INSt2pp)
   H+ [periplasm] + Inosine [periplasm] <-> H+ [cytosol] + Inosine [cytosol]

57. L-leucine transport via ABC system (periplasm) (LEUabcpp)
   ATP [cytosol] + H2O [cytosol] + L-Leucine [periplasm] -> ADP [cytosol] + H+ [cytosol] + L-Leucine [cytosol] + Phosphate [cytosol]
   Genes: (WP_012180933.1 and FB564_RS22810 and WP_012181983.1 and FB564_RS22795) or (WP_012180424.1 and FB564_RS22810 and WP_012181983.1 and FB564_RS15155 and FB564_RS15150) or (WP_012180933.1 and FB564_RS22810 and WP_012181983.1 and FB564_RS22795 and WP_026254521.1) or (FB564_RS22810 and WP_012181983.1 and FB564_RS15155 and FB564_RS15150 and WP_026254521.1)

58. L-lysine transport out via proton antiport (cytoplasm to periplasm) (LYSt3pp)
   L-Lysine [cytosol] + H+ [periplasm] -> H+ [cytosol] + L-Lysine [periplasm]
   Genes: WP_012181580.1 or WP_012183227.1

59. Methanol reversible transport via diffusion (periplasm) (MEOHtrpp)
   Methanol [periplasm] <-> Methanol [cytosol]
   Genes: none (spontaneous)

60. Nitrate transport in via proton symport (periplasm) (NO3t2pp)
   H+ [periplasm] + Nitrate [periplasm] -> H+ [cytosol] + Nitrate [cytosol]
   Genes: WP_012180437.1

61. Phosphatidate transport via ABC system (n-C12:0, periplasm) (PA120abcpp)
   ATP [cytosol] + H2O [cytosol] + 1,2-didodecanoyl-sn-glycerol 3-phosphate [cytosol] -> ADP [cytosol] + H+ [cytosol] + Phosphate [cytosol] + 1,2-didodecanoyl-sn-glycerol 3-phosphate [periplasm]
   Genes: WP_012181014.1 or WP_012183395.1

62. Phosphatidate transport via ABC system (n-C14:0, periplasm) (PA140abcpp)
   ATP [cytosol] + H2O [cytosol] + 1,2-ditetradecanoyl-sn-glycerol 3-phosphate [cytosol] -> ADP [cytosol] + H+ [cytosol] + Phosphate [cytosol] + 1,2-ditetradecanoyl-sn-glycerol 3-phosphate [periplasm]
   Genes: WP_012181014.1 or WP_012183395.1

63. Phosphatidate transport via ABC system (n-C16:1, periplasm) (PA161abcpp)
   ATP [cytosol] + H2O [cytosol] + 1,2-dihexadec-9-enoyl-sn-glycerol 3-phosphate [cytosol] -> ADP [cytosol] + H+ [cytosol] + Phosphate [cytosol] + 1,2-dihexadec-9-enoyl-sn-glycerol 3-phosphate [periplasm]
   Genes: WP_012181014.1 or WP_012183395.1

64. Phosphatidate transport via ABC system (n-C18:0, periplasm) (PA180abcpp)
   ATP [cytosol] + H2O [cytosol] + 1,2-dioctadecanoyl-sn-glycerol 3-phosphate [cytosol] -> ADP [cytosol] + H+ [cytosol] + Phosphate [cytosol] + 1,2-dioctadecanoyl-sn-glycerol 3-phosphate [periplasm]
   Genes: WP_012181014.1 or WP_012183395.1

65. Phosphatidate transport via ABC system (n-C18:1, periplasm) (PA181abcpp)
   ATP [cytosol] + H2O [cytosol] + 1,2-dioctadec-11-enoyl-sn-glycerol 3-phosphate [cytosol] -> ADP [cytosol] + H+ [cytosol] + Phosphate [cytosol] + 1,2-dioctadec-11-enoyl-sn-glycerol 3-phosphate [periplasm]
   Genes: WP_012181014.1 or WP_012183395.1

66. Phenylacetic acid transport via sodium symport MSF (PACt3)
   Sodium [periplasm] + Phenylacetic acid [periplasm] <-> Sodium [cytosol] + Phenylacetic acid [cytosol]
   Genes: WP_012184976.1

67. Phosphatidylethanolamine transport via ABC system (n-C12:0, periplasm) (PE120abcpp)
   ATP [cytosol] + H2O [cytosol] + Phosphatidylethanolamine (didodecanoyl, n-C12:0) [cytosol] -> ADP [cytosol] + H+ [cytosol] + Phosphate [cytosol] + Phosphatidylethanolamine (didodecanoyl, n-C12:0) [periplasm]
   Genes: WP_012181014.1 or WP_012183395.1 or WP_012183500.1

68. Phosphatidylethanolamine transport via ABC system (n-C14:0, periplasm) (PE140abcpp)
   ATP [cytosol] + H2O [cytosol] + Phosphatidylethanolamine (ditetradecanoyl, n-C14:0) [cytosol] -> ADP [cytosol] + H+ [cytosol] + Phosphate [cytosol] + Phosphatidylethanolamine (ditetradecanoyl, n-C14:0) [periplasm]
   Genes: WP_012181014.1 or WP_012183395.1

69. Phosphatidylethanolamine transport via ABC system (n-C14:1, periplasm) (PE141abcpp)
   ATP [cytosol] + H2O [cytosol] + Phosphatidylethanolamine (ditetradec-7-enoyl, n-C14:1) [cytosol] -> ADP [cytosol] + H+ [cytosol] + Phosphate [cytosol] + Phosphatidylethanolamine (ditetradec-7-enoyl, n-C14:1) [periplasm]
   Genes: WP_012181014.1 or WP_012183395.1

70. Phosphatidylethanolamine transport via ABC system (n-C16:0, periplasm) (PE160abcpp)
   ATP [cytosol] + H2O [cytosol] + Phosphatidylethanolamine (dihexadecanoyl, n-C16:0) [cytosol] -> ADP [cytosol] + H+ [cytosol] + Phosphate [cytosol] + Phosphatidylethanolamine (dihexadecanoyl, n-C16:0) [periplasm]
   Genes: WP_012181014.1 or WP_012183395.1 or WP_012183500.1

71. Phosphatidylethanolamine transport via ABC system (n-C16:1, periplasm) (PE161abcpp)
   ATP [cytosol] + H2O [cytosol] + Phosphatidylethanolamine (dihexadec-9enoyl, n-C16:1) [cytosol] -> ADP [cytosol] + H+ [cytosol] + Phosphate [cytosol] + Phosphatidylethanolamine (dihexadec-9enoyl, n-C16:1) [periplasm]
   Genes: WP_012181014.1 or WP_012183395.1 or WP_012183500.1

72. Phosphatidylethanolamine transport via ABC system (n-C18:0, periplasm) (PE180abcpp)
   ATP [cytosol] + H2O [cytosol] + Phosphatidylethanolamine (dioctadecanoyl, n-C18:0) [cytosol] -> ADP [cytosol] + H+ [cytosol] + Phosphate [cytosol] + Phosphatidylethanolamine (dioctadecanoyl, n-C18:0) [periplasm]
   Genes: WP_012181014.1 or WP_012183395.1 or WP_012183500.1

73. Phosphatidylethanolamine transport via ABC system (n-C18:1, periplasm) (PE181abcpp)
   ATP [cytosol] + H2O [cytosol] + Phosphatidylethanolamine (dioctadec-11-enoyl, n-C18:1) [cytosol] -> ADP [cytosol] + H+ [cytosol] + Phosphate [cytosol] + Phosphatidylethanolamine (dioctadec-11-enoyl, n-C18:1) [periplasm]
   Genes: WP_012181014.1 or WP_012183395.1 or WP_012183500.1

74. Phosphatidylglycerol transport via ABC system (n-C12:0, periplasm) (PG120abcpp)
   ATP [cytosol] + H2O [cytosol] + Phosphatidylglycerol (didodecanoyl, n-C12:0) [cytosol] -> ADP [cytosol] + H+ [cytosol] + Phosphate [cytosol] + Phosphatidylglycerol (didodecanoyl, n-C12:0) [periplasm]
   Genes: WP_012181014.1 or WP_012183395.1

75. Phosphatidylglycerol transport via ABC system (n-C14:0, periplasm) (PG140abcpp)
   ATP [cytosol] + H2O [cytosol] + Phosphatidylglycerol (ditetradecanoyl, n-C14:0) [cytosol] -> ADP [cytosol] + H+ [cytosol] + Phosphate [cytosol] + Phosphatidylglycerol (ditetradecanoyl, n-C14:0) [periplasm]
   Genes: WP_012181014.1 or WP_012183395.1

76. Phosphatidylglycerol transport via ABC system (n-C14:1, periplasm) (PG141abcpp)
   ATP [cytosol] + H2O [cytosol] + Phosphatidylglycerol (ditetradec-7-enoyl, n-C14:1) [cytosol] -> ADP [cytosol] + H+ [cytosol] + Phosphate [cytosol] + Phosphatidylglycerol (ditetradec-7-enoyl, n-C14:1) [periplasm]
   Genes: WP_012181014.1 or WP_012183395.1

77. Phosphatidylglycerol transport via ABC system (n-C16:0, periplasm) (PG160abcpp)
   ATP [cytosol] + H2O [cytosol] + Phosphatidylglycerol (dihexadecanoyl, n-C16:0) [cytosol] -> ADP [cytosol] + H+ [cytosol] + Phosphate [cytosol] + Phosphatidylglycerol (dihexadecanoyl, n-C16:0) [periplasm]
   Genes: WP_012181014.1 or WP_012183395.1

78. Phosphatidylglycerol transport via ABC system (n-C16:1, periplasm) (PG161abcpp)
   ATP [cytosol] + H2O [cytosol] + Phosphatidylglycerol (dihexadec-9-enoyl, n-C16:1) [cytosol] -> ADP [cytosol] + H+ [cytosol] + Phosphate [cytosol] + Phosphatidylglycerol (dihexadec-9-enoyl, n-C16:1) [periplasm]
   Genes: WP_012181014.1 or WP_012183395.1

79. Phosphatidylglycerol transport via ABC system (n-C18:0, periplasm) (PG180abcpp)
   ATP [cytosol] + H2O [cytosol] + Phosphatidylglycerol (dioctadecanoyl, n-C18:0) [cytosol] -> ADP [cytosol] + H+ [cytosol] + Phosphate [cytosol] + Phosphatidylglycerol (dioctadecanoyl, n-C18:0) [periplasm]
   Genes: WP_012181014.1 or WP_012183395.1

80. Phosphatidylglycerol transport via ABC system (n-C18:1, periplasm) (PG181abcpp)
   ATP [cytosol] + H2O [cytosol] + Phosphatidylglycerol (dioctadec-11-enoyl, n-C18:1) [cytosol] -> ADP [cytosol] + H+ [cytosol] + Phosphate [cytosol] + Phosphatidylglycerol (dioctadec-11-enoyl, n-C18:1) [periplasm]
   Genes: WP_012181014.1 or WP_012183395.1

81. Phosphatidylglycerophosphate transport via ABC system (n-C16:0, periplasm) (PGP160abcpp)
   ATP [cytosol] + H2O [cytosol] + Phosphatidylglycerophosphate (dihexadecanoyl, n-C16:0) [cytosol] -> ADP [cytosol] + H+ [cytosol] + Phosphate [cytosol] + Phosphatidylglycerophosphate (dihexadecanoyl, n-C16:0) [periplasm]
   Genes: WP_012181014.1 or WP_012183395.1 or WP_012183500.1

82. Protoheme transport via ABC system (periplasm) (PHEMEabcpp), EC 3.6.3.41
   ATP [cytosol] + H2O [cytosol] + Protoheme [cytosol] -> ADP [cytosol] + H+ [cytosol] + Phosphate [cytosol] + Protoheme [periplasm]

83. Inorganic diphosphatase (one proton translocation) (periplasm) (PPA_1pp), EC 3.6.1.1
   H2O [cytosol] + Diphosphate [cytosol] -> 2 Phosphate [cytosol] + H+ [periplasm]
   Genes: WP_012184415.1

84. H+/Propionate symporter (periplasm) (PPAt2pp)
   H+ [periplasm] + Propionate (n-C3:0) [periplasm] -> H+ [cytosol] + Propionate (n-C3:0) [cytosol]
   Genes: WP_012184976.1

85. Na+/Propionate symporter (periplasm) (PPAt4pp)
   Sodium [periplasm] + Propionate (n-C3:0) [periplasm] -> Sodium [cytosol] + Propionate (n-C3:0) [cytosol]
   Genes: WP_012184976.1

86. L-Prolinylglycine (Pro-Gly) transport via ABC system (periplasm) (PROGLYabcpp)
   ATP [cytosol] + H2O [cytosol] + L-Prolinylglycine [periplasm] -> ADP [cytosol] + H+ [cytosol] + Phosphate [cytosol] + L-Prolinylglycine [cytosol]
   Genes: WP_012180498.1 and WP_012180499.1 and WP_012180501.1 and WP_012181857.1 and WP_012184228.1

87. Putrescine transport via ABC system (periplasm) (PTRCabcpp), EC 3.6.3.31
   ATP [cytosol] + H2O [cytosol] + Putrescine [periplasm] -> ADP [cytosol] + H+ [cytosol] + Phosphate [cytosol] + Putrescine [cytosol]
   Genes: WP_012182770.1

88. Putrescine transport in via proton symport (PTRCt2pp)
   H+ [periplasm] + Putrescine [periplasm] -> H+ [cytosol] + Putrescine [cytosol]
   Genes: WP_012182152.1

89. Pyruvate transport via sodium symport (PYRt4pp)
   Sodium [periplasm] + Pyruvate [periplasm] -> Sodium [cytosol] + Pyruvate [cytosol]
   Genes: WP_012184976.1

90. Salmochelin S4 transport via ABC system periplasm (SALCHS4abcpp)
   ATP [cytosol] + H2O [cytosol] + Salmochelin-S4 [cytosol] -> ADP [cytosol] + H+ [cytosol] + Phosphate [cytosol] + Salmochelin-S4 [periplasm]
   Genes: WP_012184193.1

91. Salicin transport via PEPPyr  periplasm (SALCptspp)
   Phosphoenolpyruvate [cytosol] + Salicin [periplasm] -> Pyruvate [cytosol] + Salicin 6-phosphate [cytosol]

92. D Tartrate facilitated transport periplasm (TARTRDtpp)
   D-tartrate [periplasm] <-> D-tartrate [cytosol]

93. Urea transport via facilitate diffusion (periplasm) (UREAtpp)
   Urea [periplasm] <-> Urea [cytosol]
   Genes: FB564_RS09040

94. Uridine transport in via proton symport (periplasm) (URIt2pp)
   H+ [periplasm] + Uridine [periplasm] <-> H+ [cytosol] + Uridine [cytosol]

95. L-valine transport via ABC system (periplasm) (VALabcpp)
   ATP [cytosol] + H2O [cytosol] + L-Valine [periplasm] -> ADP [cytosol] + H+ [cytosol] + Phosphate [cytosol] + L-Valine [cytosol]
   Genes: (WP_012180424.1 and FB564_RS22810 and WP_012181983.1 and FB564_RS15155 and FB564_RS15150) or (WP_012180933.1 and FB564_RS22810 and WP_012181983.1 and FB564_RS22795 and WP_026254521.1) or (FB564_RS22810 and WP_012181983.1 and FB564_RS15155 and FB564_RS15150 and WP_026254521.1)

96. Xanthosine transport via proton symport (periplasm) (XTSNt2rpp)
   H+ [periplasm] + Xanthosine [periplasm] <-> H+ [cytosol] + Xanthosine [cytosol]

97. Arsenate reversible transport via symport (periplasm) (ASO4rt2rpp)
   H+ [periplasm] + Arsenate [periplasm] <-> Arsenate [cytosol] + H+ [cytosol]
   Genes: WP_012180682.1

98. Arsenate transporter via sodium antiport (periplasm) (ASO4t4pp)
   Arsenate [cytosol] + Sodium [periplasm] -> Sodium [cytosol] + Arsenate [periplasm]

99. D-arabinose transport via proton symport (periplasm) (DARBt2rpp)
   H+ [periplasm] + D Arabinose [periplasm] -> H+ [cytosol] + D Arabinose [cytosol]
   Genes: WP_012182280.1

100. D-arabinose transport via proton antiport (periplasm) (DARBt3ipp)
   H+ [periplasm] + D Arabinose [cytosol] -> H+ [cytosol] + D Arabinose [periplasm]
   Genes: WP_012183583.1

101. Glutathione export via ABC system (cytoplasm to periplasm) (GTHRDabc2pp)
   ATP [cytosol] + Reduced glutathione [cytosol] + H2O [cytosol] -> ADP [cytosol] + H+ [cytosol] + Phosphate [cytosol] + Reduced glutathione [periplasm]

102. Reduced glutathione via ABC system (periplasm) (GTHRDabcpp)
   ATP [cytosol] + H2O [cytosol] + Reduced glutathione [periplasm] -> ADP [cytosol] + Reduced glutathione [cytosol] + H+ [cytosol] + Phosphate [cytosol]
   Genes: WP_012181855.1 and WP_012181857.1 and WP_012182244.1 and FB564_RS08175

103. L-threonine transport via ABC system (periplasm) (THRabcpp)
   ATP [cytosol] + H2O [cytosol] + L-Threonine [periplasm] -> ADP [cytosol] + H+ [cytosol] + Phosphate [cytosol] + L-Threonine [cytosol]
   Genes: (WP_012180424.1 and FB564_RS22810 and WP_012181983.1 and FB564_RS15155 and FB564_RS15150) or (WP_012180933.1 and FB564_RS22810 and WP_012181983.1 and FB564_RS22795 and WP_026254521.1) or (FB564_RS22810 and WP_012181983.1 and FB564_RS15155 and FB564_RS15150 and WP_026254521.1)

104. L-threonine efflux transport via proton antiport (periplasm) (THRt2pp)
   L-Threonine [cytosol] + H+ [periplasm] -> H+ [cytosol] + L-Threonine [periplasm]
   Genes: WP_012182554.1

Genes: WP_012183018.1, WP_012184976.1, WP_012180498.1, WP_012180499.1, WP_012180501.1, WP_012181857.1, WP_012184228.1, WP_012182280.1, WP_012183227.1, WP_012180682.1, FB564_RS25200, WP_012184572.1, WP_012183583.1, WP_012183177.1, WP_012184193.1, FB564_RS03735, WP_012182694.1, WP_012183586.1, WP_012183587.1, WP_012183588.1, WP_012183226.1, WP_012182501.1, FB564_RS09040, WP_012181855.1, WP_012182244.1, FB564_RS08175, WP_012180424.1, FB564_RS22810, WP_012181983.1, FB564_RS15155, FB564_RS15150, WP_012180933.1, FB564_RS22795, WP_026254521.1, WP_012181580.1, WP_012180437.1, WP_012181014.1, WP_012183395.1, WP_012183500.1, WP_012184415.1, WP_012182770.1, WP_012182152.1, WP_012182554.1